Benzoate degradation - Candidatus Arsenophonus nilaparvatae HZAU 001
KEGG pathway aniv00362
Organism: Candidatus Arsenophonus nilaparvatae HZAU 001
Genes are placed on KEGG's reference pathway by orthology. The organism may not use every step.
Only part of this genome's gene assignments is listed here.
Class: Metabolism > Xenobiotics biodegradation and metabolism

[Reactions]
* Cyclohexane-1-carboxylate => trans-4-Hydroxycyclohexanecarboxylate. Cyclohexane-1-carboxylate + 2 Reduced ferredoxin + Oxygen + 2 H+ <=> trans-4-Hydroxycyclohexanecarboxylate + 2 Oxidized ferredoxin + H2O (R13327, EC 1.14.15.40). Catalysed by ferredoxin, 2Fe-2S: fdx (WH390_03685).
